Cell division > cell cycle organisation > chromosome segregation > kinetochore proteins > NDC80 outer kinetochore complex
Manihot esculenta, MapMan bin assignment (MapMan store resource 540)

Identifier: 13.2.3.3.2
Parent bin: Cell division > cell cycle organisation > chromosome segregation > kinetochore proteins
Child terms with annotated genes: Cell division > cell cycle organisation > chromosome segregation > kinetochore proteins > NDC80 outer kinetochore complex > component NDC80 (1); Cell division > cell cycle organisation > chromosome segregation > kinetochore proteins > NDC80 outer kinetochore complex > component NUF2 (1); Cell division > cell cycle organisation > chromosome segregation > kinetochore proteins > NDC80 outer kinetochore complex > component SPC25 (1); Cell division > cell cycle organisation > chromosome segregation > kinetochore proteins > NDC80 outer kinetochore complex > component MUN/SPC24 (2)

Cell division > cell cycle organisation > chromosome segregation > kinetochore proteins > NDC80 outer kinetochore complex > component NDC80 (1):
- LOC110618742 (kinetochore protein NDC80 homolog)

Cell division > cell cycle organisation > chromosome segregation > kinetochore proteins > NDC80 outer kinetochore complex > component NUF2 (1):
LOC110624538

Cell division > cell cycle organisation > chromosome segregation > kinetochore proteins > NDC80 outer kinetochore complex > component SPC25 (1):
- LOC110616520 (kinetochore protein SPC25 homolog)

Cell division > cell cycle organisation > chromosome segregation > kinetochore proteins > NDC80 outer kinetochore complex > component MUN/SPC24 (2):
- manes.09g110000
- manes.09g110100
